One subsystem of SRR22360824_bin.21 (ParkinsonLab/Chicken_microbiome), a genome-scale metabolic model of Candidatus Gallimonas gallistercoris: 4 reactions and 4 genes.

1. L-methionine methanethiol-lyase (deaminating;2-oxobutanoate-forming), EC 4.4.1.11
   H2O + L-Methionine -> NH3 + MTTL + 2-Oxobutyrate  (cytosol)
   Genes: k141_107871_561_1970
   KEGG R00654; MetaNetX MNXR101474

2. Selenomethionine methanethiol-lyase (deaminating), EC 4.4.1.11
   H2O + Selenomethionine <-> NH3 + 2-Oxobutyrate + Methaneselenol  (cytosol)
   Genes: k141_183738_10723_9893
   KEGG R04770; MetaNetX MNXR109104

3. L-methionine methanethiol-lyase, EC 4.4.1.11
   L-Methionine <-> MTTL + 2-Aminobut-2-enoate  (cytosol)
   Genes: k141_22746_3062_4846
   KEGG R08635; MetaNetX MNXR112155

4. 2-Aminobut-2-enoate aminohydrolase (spontaneous), EC 4.4.1.11
   H2O + 2-Aminobut-2-enoate -> NH3 + 2-Oxobutyrate  (cytosol)
   Genes: k141_45573_7777_8859
   KEGG R08637; MetaNetX MNXR112157

Genes: k141_107871_561_1970, k141_183738_10723_9893, k141_45573_7777_8859, k141_22746_3062_4846

Subsystem: L-methionine degradation II